L-tyrosine biosynthesis in Natranaerovirga pectinivora

Class: Amino-acid biosynthesis. Proteins placed by automatic annotation (unreviewed entries).

Sub-pathway: (4-hydroxyphenyl)pyruvate from prephenate (NAD(+) route)
Step 1 of 1: prephenate dehydrogenase (EC 1.3.1.12). Genes: EDC18_10352 (A0A4R3MRE6)
  prephenate + NAD(+) = 3-(4-hydroxyphenyl)pyruvate + CO2 + NADH [RHEA:13869]
